Organism: Vibrio quintilis. Proteins placed by automatic annotation (unreviewed entries).

Sub-pathway: L-glutamate and succinate from L-arginine
Step 2 of 5: N-succinylarginine dihydrolase (EC 3.5.3.23). Genes: astB (VQ7734_02709, A0A1M7YW57)
  N(2)-succinyl-L-arginine + 2 H2O + 2 H(+) = N(2)-succinyl-L-ornithine + 2 NH4(+) + CO2 [RHEA:19533]
Step 4 of 5: succinylglutamate-semialdehyde dehydrogenase (EC 1.2.1.71). Genes: astD (VQ7734_02710, A0A1M7YWE5)
  N-succinyl-L-glutamate 5-semialdehyde + NAD(+) + H2O = N-succinyl-L-glutamate + NADH + 2 H(+) [RHEA:10812]
Step 5 of 5: succinylglutamate desuccinylase (EC 3.5.1.96). Genes: astE_1 (VQ7734_01921, A0A1M7YU21), astE_2 (VQ7734_02708, A0A1M7YW82)
  N-succinyl-L-glutamate + H2O = L-glutamate + succinate [RHEA:15169]

Pathway: L-arginine degradation via AST pathway (amino-acid degradation) in Vibrio quintilis.
